Phospholipid biosynthesis in Amygdalobacter indicium CHIC02 1186E3-8

Genome GCF_029101565.1 (Clostridia); 3 of 8 orthologous groups present.

- PlsC, 1-acyl-sn-glycerol-3-phosphate acyltransferase (COG0204; EC 2.3.1.51): PYS61_RS00100 (WP_315571714.1, 243 aa), PYS61_RS05530 (WP_315567807.1, 521 aa), PYS61_RS05720 (WP_315571518.1, 236 aa)
  a 1-acyl-sn-glycero-3-phosphate + an acyl-CoA = a 1,2-diacyl-sn-glycero-3-phosphate + CoA
- Cls, Phosphatidylserine/phosphatidylglycerophosphate/cardiolipin synthase (COG1502; EC 2.7.8.8): PYS61_RS04145 (WP_315571175.1, 628 aa)
  a CDP-1,2-diacyl-sn-glycerol + L-serine = a 1,2-diacyl-sn-glycero-3-phospho-L-serine + CMP + H(+)
- PgsA, Phosphatidylglycerophosphate synthase (COG0558; EC 2.7.8.5): PYS61_RS05435 (WP_315567783.1, 220 aa)
  a CDP-1,2-diacyl-sn-glycerol + sn-glycerol 3-phosphate = a 1,2-diacyl-sn-glycero-3-phospho-(1'-sn-glycero-3'-phosphate) + CMP + H(+)
Not found in this genome: PlsB (COG2937), CdsA (COG0575), Psd (COG0688), PgpA (COG1267), PgpB (COG0671)
